Organism: Fervidibacillus albus MEBiC13591, genome GCF_026547225.1 (Bacilli); 11 of 21 orthologous groups of one pathway present.

- TufA, Translation elongation factor EF-Tu, a GTPase (COG0050): OE104_RS12890 (WP_275417215.1, 395 aa)
- Pth, Peptidyl-tRNA hydrolase (COG0193; EC 3.1.1.29): OE104_RS13235 (WP_275417264.1, 186 aa)
- PrfA, Protein chain release factor RF1 (COG0216): OE104_RS14175 (WP_275417430.1, 356 aa)
- Efp, Translation elongation factor P (EF-P)/translation initiation factor 5A (eIF-5A) (COG0231): OE104_RS03710 (WP_275418239.1, 185 aa)
- Tsf, Translation elongation factor EF-Ts (COG0264): OE104_RS05340 (WP_275418543.1, 293 aa)
- InfC, Translation initiation factor IF-3 (COG0290): OE104_RS02255 (WP_275417973.1, 167 aa)
- InfA, Translation initiation factor IF-1 (COG0361): OE104_RS12765 (WP_275417190.1, 72 aa)
- FusA, Translation elongation factor EF-G, a GTPase (COG0480): OE104_RS12895 (WP_275417216.1, 692 aa)
- InfB, Translation initiation factor IF-2, a GTPase (COG0532): OE104_RS05405 (WP_275418556.1, 741 aa)
- PrfB, Protein chain release factor PrfB (COG1186): OE104_RS00055 (WP_275417596.1, 366 aa)
- PrfC, Peptide chain release factor RF-3 (COG4108): OE104_RS07550 (WP_275418962.1, 521 aa)
Not found in this genome: SUI1 (COG0023), SUI2 (COG1093), GCD2 (COG1184), eRF1 (COG1503), GCD7 (COG1601), TIF6 (COG1976), EFB1 (COG2092), SelB (COG3276), TEF1 (COG5256), GCD11 (COG5257)

Pathway or system: Translation factors.
